A KEGG organism pathway
Organism: Psychrobacter alimentarius (Prokaryotes > Bacteria > other Gammaproteobacteria > Psychrobacter)
Derived from the reference map by orthology, which does not show that the pathway is active here.

Reaction sequence 1 (genes listed for only part of it):
1) Triacylglycerol => 1,2-Diacyl-sn-glycerol. Triacylglycerol + H2O <=> 1,2-Diacyl-sn-glycerol + Fatty acid (R02250, EC 3.1.1.3). Catalysed by triacylglycerol lipase: A3K91_0504.
2) 1,2-Diacyl-sn-glycerol => 1-Acylglycerol. 1,2-Diacyl-sn-glycerol + H2O <=> 1-Acylglycerol + Fatty acid (R02687, EC 3.1.1.3). Catalysed by triacylglycerol lipase: A3K91_0504.
3) 1-Acylglycerol => Glycerol. Reaction R01351. No gene is listed for this step.

Further reactions:
- sn-Glycerol 3-phosphate => 1-Acyl-sn-glycerol 3-phosphate. sn-Glycerol 3-phosphate + Acyl-CoA <=> 1-Acyl-sn-glycerol 3-phosphate + CoA (R00851, EC 2.3.1.15). Catalysed by glycerol-3-phosphate O-acyltransferase: A3K91_0174.
- 1,2-Diacyl-sn-glycerol => Triacylglycerol. Triacylglycerol + CoA <=> 1,2-Diacyl-sn-glycerol + Acyl-CoA (R02251, EC 2.3.1.20). Catalysed by wax synthase / diacylglycerol O-acyltransferase: A3K91_0285.
- Glycerol => sn-Glycerol 3-phosphate. ATP + Glycerol <=> ADP + sn-Glycerol 3-phosphate (R00847, EC 2.7.1.30). Catalysed by glycerol kinase: A3K91_0999.
- 1,2-Diacyl-sn-glycerol => Phosphatidate. ATP + 1,2-Diacyl-sn-glycerol <=> ADP + Phosphatidate (R02240, EC 2.7.1.107). Catalysed by diacylglycerol kinase (ATP): A3K91_0768.
- 1,2-Diacyl-sn-glycerol => 1,2-Diacyl-3-alpha-D-glucosyl-sn-glycerol. UDP-glucose + 1,2-Diacyl-sn-glycerol <=> UDP + 1,2-Diacyl-3-alpha-D-glucosyl-sn-glycerol (R10850, EC 2.4.1.337). Catalysed by 1,2-diacylglycerol 3-alpha-glucosyltransferase: A3K91_0724.
- D-Glyceraldehyde <=> D-Glycerate. D-Glyceraldehyde + NAD+ + H2O <=> D-Glycerate + NADH + H+ (R01752, EC 1.2.1.3). Catalysed by aldehyde dehydrogenase (NAD+): A3K91_1537, A3K91_2008, A3K91_2018.
- D-Glycerate => 2-Phospho-D-glycerate. D-Glycerate + ATP <=> 2-Phospho-D-glycerate + ADP (R08572, EC 2.7.1.165). Catalysed by glycerate 2-kinase: A3K91_0980.

This pathway is Glycerolipid metabolism - Psychrobacter alimentarius.
KEGG pathway pali00561
Class: Metabolism > Lipid metabolism
